Organism: Pediococcus cellicola. Proteins placed by automatic annotation (unreviewed entries).

Sub-pathway: (S)-3-hydroxy-3-methylglutaryl-CoA from (R)-mevalonate
Step 1 of 1: hydroxymethylglutaryl-CoA reductase (EC 1.1.1.88). Genes: IV80_GL001686 (A0A0R2IV72)
  (R)-mevalonate + 2 NAD(+) + CoA = (3S)-3-hydroxy-3-methylglutaryl-CoA + 2 NADH + 2 H(+) [RHEA:14833]

Pathway: (R)-mevalonate degradation (metabolic intermediate metabolism) in Pediococcus cellicola.
